Organism: Physcomitrium patens
Source: MapMan bin assignment (MapMan 3, cosmoss V1.6)

Genes assigned to this bin (4):
Pp1s175_76V6.1 Pp1s34_237V6.1 Pp1s34_237V6.2 Pp1s7_42V6.1

MapMan bin: PS > photorespiration > phosphoglycolate phosphatase
Identifier: 1.2.1
Parent bin: PS > photorespiration
